Fructose and Mannose metabolism in Homo sapiens
Subsystem of HepG2 (ecModels, cell_lines), a genome-scale metabolic model of Homo sapiens. It holds 3 reactions and 9 genes.

1. HMR_4490, EC 2.7.1.1
   ATP + mannose => ADP + mannose-6-phosphate  (cytosol)
   Genes: HKDC1 or HK2

2. HMR_4706, EC 3.1.3.46, 3.1.3.11
   fructose-2,6-bisphosphate + H2O => fructose-6-phosphate + Pi  (cytosol)
   Genes: TIGAR or DLX4 or PFKFB4 or PFKFB2 or PFKFB1 or PFKFB3

3. HMR_8768, EC 1.1.1.271
   GDP-4-dehydro-6-deoxy-D-mannose + H+ + NADPH => GDP-L-fucose + NADP+  (cytosol)
   Genes: GFUS

Genes: HKDC1, HK2, TIGAR, DLX4, PFKFB4, PFKFB2, PFKFB1, PFKFB3, GFUS